Organism: Pasteurella felis. Proteins placed by automatic annotation (unreviewed entries).

Other members. Genes: purR (B0188_07850, A0A1T0AXS7)

Pathway: purine nucleotide biosynthesis (purine metabolism) in Pasteurella felis.
